Organism: Erigeron canadensis
Source: MapMan bin assignment (PLAZA 5.0)

Genes assigned to this bin (1):
- ECA247G4018

MapMan bin: Protein modification > phosphorylation > protein kinase (SCY1)
Identifier: 18.4.15
Parent bin: Protein modification > phosphorylation
